7-cyano-7-deazaguanine biosynthesis in Helicobacter pylori 26695

Class: Purine metabolism. Proteins placed by automatic annotation (unreviewed entries).

Member: 7-carboxy-7-deazaguanine synthase (EC 4.3.99.3). Genes: queE (HP_0934, O25588)
  6-carboxy-5,6,7,8-tetrahydropterin + H(+) = 7-carboxy-7-carbaguanine + NH4(+) [RHEA:27974]
